Organism: Avicennia marina
Source: MapMan bin assignment (PLAZA 5.0)

Lysine N-methyltransferase (1):
MSTRG.723

ATP-dependent activase (1):
MSTRG.8269

Phosphatase (1):
MSTRG.11525

Subgroup 4 (2):
MSTRG.21058, MSTRG.7332

RbcL-mRNA stability factor (1):
MSTRG.16865

MapMan bin: Photosynthesis > calvin cycle > ribulose-1,5-bisphosphat carboxylase/oxygenase (RuBisCo) activity > RuBisCo regulation
Identifier: 1.2.1.3
Parent bin: Photosynthesis > calvin cycle > ribulose-1,5-bisphosphat carboxylase/oxygenase (RuBisCo) activity
Child terms with annotated genes: Photosynthesis > calvin cycle > ribulose-1,5-bisphosphat carboxylase/oxygenase (RuBisCo) activity > RuBisCo regulation > lysine N-methyltransferase (RbcMT) (1); Photosynthesis > calvin cycle > ribulose-1,5-bisphosphat carboxylase/oxygenase (RuBisCo) activity > RuBisCo regulation > ATP-dependent activase (RCA) (1); Photosynthesis > calvin cycle > ribulose-1,5-bisphosphat carboxylase/oxygenase (RuBisCo) activity > RuBisCo regulation > xylulose-1,5-bisphosphate phosphatase (CbbY) (1); Photosynthesis > calvin cycle > ribulose-1,5-bisphosphat carboxylase/oxygenase (RuBisCo) activity > RuBisCo regulation > carboxy-D-arabinitol-1-phosphatase (CA1PP) (2); Photosynthesis > calvin cycle > ribulose-1,5-bisphosphat carboxylase/oxygenase (RuBisCo) activity > RuBisCo regulation > rbcL-mRNA stability factor (MRL1) (1)
